L-kynurenine degradation in Paenimyroides viscosum

Class: Amino-acid degradation. Proteins placed by automatic annotation (unreviewed entries).

Sub-pathway: L-alanine and anthranilate from L-kynurenine
Step 1 of 1: kynureninase (EC 3.7.1.3). Genes: kynU (EG242_09340, A0A3P1AYX2)
  3-hydroxy-L-kynurenine + H2O = 3-hydroxyanthranilate + L-alanine + H(+) [RHEA:25143]
  L-kynurenine + H2O = anthranilate + L-alanine + H(+) [RHEA:16813]
